# Vancomycin resistance - Thioalkalivibrio nitratireducens
KEGG pathway tni01502
Organism: Thioalkalivibrio nitratireducens (Prokaryotes > Bacteria > other Gammaproteobacteria > Thioalkalivibrio)
Projected from a reference pathway through KEGG orthologs, so not all of it need apply to this organism.
Class: Human Diseases > Drug resistance: antimicrobial

Vancomycin (VCM) is a glycopeptide antibiotic agent that inhibits the synthesis of peptidolgycan in the production of bacterial cell walls. It is active in most Gram-positive bacteria and acts by binding to the D-Ala-D-Ala C-terminus of pentapeptide, thus blocking the addition of subunits to the peptidoglycan backbone. The resistance to VCM was first described among enterococci in the late 1980s in Europe. Subsequently, vancomycin-resistant enteococci (VRE) have been observed in many countries. The genes encoding resistance are carried on plasmids that can tranfer themselves from cell to cell and on tranponsons that can jump from plamids to the chromosome. Up to now, at least six resistance operon types are characterized, namely VanA, VanB, VanC, VanD, VanE and VanG. The VanA and VanB operons are detected on plasmids or in the chromosome, whereas the rest are found in the chromosome. In addition, Streptomyces, which is non-pathogenic, non-glycopeptide-producing actinomycete, also shows high-level resistance to VCM. In Streptomyces, novel genes (vanK and vanJ) are characterized with no counterparts found in the resistance clusters of pathogenic bacteria. The expression of vancomycin resistance pathway is induced by the VanS-VanR two component system, and D-Ala-D-Lac or D-Ala-D-Ser dipsipeptides are formed in place of D-Ala-D-Ala dipeptide. Thus, VCM cannot bind to pentadepsipeptide[D-Lac] or pentadepsipeptide[D-Ser]. The D-Ala-D-Lac variation shows high levels of resistance to VCM, especially in VanA type, wheras the D-Ala-D-Ser variation shows low levels of resistance. The modified pepidoglycan can interact with cross-linking enzymes (PBPs), thus cell wall is successfully formed.

Genes
* ddl_[H] (TVNIR_2601): D-alanine--D-alanine ligase [K01921; EC 6.3.2.4]
* alr_[H] (TVNIR_3255): Alanine racemase [K01775; EC 5.1.1.1]
* murF_[H] (TVNIR_2608): UDP-N-acetylmuramoylalanyl-D-glutamyl-2,6-diaminopimelate--D-alanyl-D-alanine ligase [K01929; EC 6.3.2.10]
* mraY_[H] (TVNIR_2607): Phospho-N-acetylmuramoyl-pentapeptide-transferas e [K01000; EC 2.7.8.13]
* murG_[H] (TVNIR_2604): UDP-N-acetylglucosamine--N-acetylmuramyl-(pentapeptide) pyrophosphoryl-undecaprenol N-acetylglucosamine transferase [K02563; EC 2.4.1.227]
